Pantothenate biosynthesis I

Organism: Arachis ipaensis
Source: Plant Reactome R-AIP-1119496; GO: pantothenate biosynthetic process (GO:0015940)

Inferred computationally, by protein orthology, from the curated rice pathway; names of forms and residue numbers follow that pathway's proteins.

Parent pathway: Cofactor biosyntheses

Steps, following the curated links (steps without a link are placed after those that make their inputs):

Step 1: Branched-chain amino acid aminotransferase
Reaction: 2OG + L-Val → KIV + L-Glu
Compartment: cytosol
Catalyst: branched-chain-amino-acid transaminase, branched-chain-amino-acid:2-oxoglutarate transaminase activity (EC 2.6.1.42)
Where:
  2OG = 2-oxoglutarate(2-)
  L-Val = L-valine zwitterion
  KIV = 3-methyl-2-oxobutanoate
  L-Glu = L-glutamate(1-)
  branched-chain-amino-acid transaminase = any of Araip.76LR9, Araip.DQ8EI
Follows, from another pathway: dihydroxy-acid dehydratase (in Valine biosynthesis)
Next: step 2

Step 2: 3-methyl-2-oxobutanoate hydroxymethyltransferase
Reaction: 5,10-methylene-THF + KIV + H2O → 2-dehydropantoate + THF
Compartment: cytosol
Catalyst: Araip.UV2PE, 3-methyl-2-oxobutanoate hydroxymethyltransferase activity (EC 2.1.2.11)
Where:
  5,10-methylene-THF = (6R)-5,10-methylenetetrahydrofolic acid
  2-dehydropantoate = 2-dehydropantoic acid
  THF = (6S)-5,6,7,8-tetrahydrofolate(2-)

Step 3: Pantoate--beta-alanine ligase
Reaction: L-pantoate + b-Ala + ATP → PanK + PPi + AMP
Compartment: cytosol
Catalyst: Araip.PC2P2, pantoate-beta-alanine ligase activity (EC 6.3.2.1)
Where:
  L-pantoate = (R)-pantoate
  b-Ala = beta-alanine zwitterion
  PanK = (R)-pantothenate
Leads on, in another pathway, to: Pantothenate kinase (in Pantothenate and coenzyme A biosynthesis III)

Members (4): Araip.76LR9, Araip.DQ8EI, Araip.PC2P2, Araip.UV2PE